EMBL GEMs Rhizobium rhizogenes NBRC 13257: Putative Transporters
Organism: Rhizobium rhizogenes NBRC 13257
4 reactions and 2 genes.
The model file names no subsystems; reactions are grouped by the subsystem or pathway that their identifiers have in BiGG, VMH, KEGG or MetaCyc, so a group may be only a fragment of its pathway.

1. D-galactarte transport via proton symport, reversible
   D-Galactarate [extracellular space] + H+ [extracellular space] ⇌ D-Galactarate [cytosol] + H+ [cytosol]

2. 3-hydroxycinnamic acid transport via proton symport, reversible
   3-hydroxycinnamic acid [extracellular space] + H+ [extracellular space] ⇌ 3-hydroxycinnamic acid [cytosol] + H+ [cytosol]
   Genes: WP_012652056.1

3. 3-(3-hydroxyphenyl)propionate transport via proton symport, reversible
   3-(3-hydroxy-phenyl)propionate [extracellular space] + H+ [extracellular space] ⇌ 3-(3-hydroxy-phenyl)propionate [cytosol] + H+ [cytosol]
   Genes: WP_012652056.1

4. 3-phenylpropionate transport via proton symport, reversible
   H+ [extracellular space] + Phenylpropanoate [extracellular space] ⇌ H+ [cytosol] + Phenylpropanoate [cytosol]
   Genes: WP_007696452.1